Amino acid metabolism > biosynthesis > glutamate family > histidine
Punica granatum, MapMan bin assignment (PLAZA 5.0)

Identifier: 4.1.1.2
Parent bin: Amino acid metabolism > biosynthesis > glutamate family
Child terms with annotated genes: Amino acid metabolism > biosynthesis > glutamate family > histidine > ribose-phosphate diphosphokinase (2); Amino acid metabolism > biosynthesis > glutamate family > histidine > ATP phosphoribosyl transferase (2); Amino acid metabolism > biosynthesis > glutamate family > histidine > bifunctional phosphoribosyl-ATP diphosphatase and phosphoribosyl-AMP cyclohydrolase (1); Amino acid metabolism > biosynthesis > glutamate family > histidine > phosphoribosyl-formimino-AICAR-phosphate isomerase (1); Amino acid metabolism > biosynthesis > glutamate family > histidine > imidazoleglycerol-phosphate synthase (1); Amino acid metabolism > biosynthesis > glutamate family > histidine > imidazoleglycerol-phosphate dehydratase (2); Amino acid metabolism > biosynthesis > glutamate family > histidine > histidinol-phosphate aminotransferase (1); Amino acid metabolism > biosynthesis > glutamate family > histidine > histidinol-phosphate phosphatase (1); Amino acid metabolism > biosynthesis > glutamate family > histidine > histidinol dehydrogenase (1)

Amino acid metabolism > biosynthesis > glutamate family > histidine > ribose-phosphate diphosphokinase (2):
- PGR042G3989
- PGR119G2379

Amino acid metabolism > biosynthesis > glutamate family > histidine > ATP phosphoribosyl transferase (2):
PGR042G0094 PGR142G1570

Amino acid metabolism > biosynthesis > glutamate family > histidine > bifunctional phosphoribosyl-ATP diphosphatase and phosphoribosyl-AMP cyclohydrolase (1):
- PGR142G0491

Amino acid metabolism > biosynthesis > glutamate family > histidine > phosphoribosyl-formimino-AICAR-phosphate isomerase (1):
- PGR042G0526

Amino acid metabolism > biosynthesis > glutamate family > histidine > imidazoleglycerol-phosphate synthase (1):
- PGR083G1168

Amino acid metabolism > biosynthesis > glutamate family > histidine > imidazoleglycerol-phosphate dehydratase (2):
PGR031G0449, PGR004G1517

Amino acid metabolism > biosynthesis > glutamate family > histidine > histidinol-phosphate aminotransferase (1):
- PGR142G3802

Amino acid metabolism > biosynthesis > glutamate family > histidine > histidinol-phosphate phosphatase (1):
PGR042G3536

Amino acid metabolism > biosynthesis > glutamate family > histidine > histidinol dehydrogenase (1):
PGR083G1643
